RNA processing > organelle machinery > RNA modification > C-to-U RNA editing > PPR-type RNA editing factor activities > RNA editing factor (REME1)
Erigeron canadensis, MapMan bin assignment (PLAZA 5.0)

Identifier: 16.11.3.3.4.23
Parent bin: RNA processing > organelle machinery > RNA modification > C-to-U RNA editing > PPR-type RNA editing factor activities

Genes assigned to this bin (1):
- ECA233G0489
